A KEGG organism pathway
Organism: Desulfosarcina widdelii (Prokaryotes > Bacteria > Thermodesulfobacteriota > Desulfosarcina)
Derived from the reference map by orthology, which does not show that the pathway is active here.

[Reaction sequence 1]
1. Pyruvate + Thiamin diphosphate => 2-(alpha-Hydroxyethyl)thiamine diphosphate. Pyruvate + Thiamin diphosphate <=> 2-(alpha-Hydroxyethyl)thiamine diphosphate + CO2 (R00014, EC 1.2.4.1). Catalysed by pyruvate dehydrogenase E1 component: DSCW_43540.
2. 2-(alpha-Hydroxyethyl)thiamine diphosphate + Enzyme N6-(lipoyl)lysine <=> [Dihydrolipoyllysine-residue acetyltransferase] S-acetyldihydrolipoyllysine + Thiamin diphosphate (R03270, EC 1.2.4.1). Catalysed by pyruvate dehydrogenase E1 component: DSCW_43540.
3. [Dihydrolipoyllysine-residue acetyltransferase] S-acetyldihydrolipoyllysine <=> Acetyl-CoA + Enzyme N6-(dihydrolipoyl)lysine. Acetyl-CoA + Enzyme N6-(dihydrolipoyl)lysine <=> CoA + [Dihydrolipoyllysine-residue acetyltransferase] S-acetyldihydrolipoyllysine (R02569, EC 2.3.1.12). Catalysed by pyruvate dehydrogenase E2 component (dihydrolipoyllysine-residue acetyltransferase): DSCW_43530.
- Alternative to steps 1-3: Pyruvate => Acetyl-CoA. Pyruvate + CoA + NAD+ <=> Acetyl-CoA + CO2 + NADH + H+ (R00209, EC 1.2.1.104). Catalysed by pyruvate dehydrogenase E1 component: DSCW_43540; dihydrolipoyl dehydrogenase: lpdA-1 (DSCW_37840), lpdA (DSCW_43520); pyruvate dehydrogenase E2 component (dihydrolipoyllysine-residue acetyltransferase): DSCW_43530. Alternatively: 2 Reduced ferredoxin + Acetyl-CoA + CO2 + 2 H+ <=> 2 Oxidized ferredoxin + Pyruvate + CoA (R01196, EC 1.2.7.1, 1.2.7.11). Catalysed by pyruvate ferredoxin oxidoreductase alpha subunit: porA (DSCW_62040); pyruvate ferredoxin oxidoreductase beta subunit: DSCW_62050; pyruvate ferredoxin oxidoreductase gamma subunit: DSCW_62020; 2-oxoglutarate/2-oxoacid ferredoxin oxidoreductase subunit alpha: korA_1 (DSCW_10430), DSCW_12450, korA_2 (DSCW_18730), DSCW_66340; 2-oxoglutarate/2-oxoacid ferredoxin oxidoreductase subunit beta: korB_1 (DSCW_10440), DSCW_12440, korB_2 (DSCW_18720), DSCW_66350; pyruvate-ferredoxin/flavodoxin oxidoreductase: nifJ2 (DSCW_05640), poR (DSCW_58710). Alternatively: Pyruvate + CoA + Oxidized flavodoxin <=> Acetyl-CoA + CO2 + Reduced flavodoxin (R10866, EC 1.2.8.1). Catalysed by pyruvate-ferredoxin/flavodoxin oxidoreductase: nifJ2, poR.
4. Enzyme N6-(dihydrolipoyl)lysine <=> Enzyme N6-(lipoyl)lysine. Enzyme N6-(dihydrolipoyl)lysine + NAD+ <=> Enzyme N6-(lipoyl)lysine + NADH + H+ (R07618, EC 1.8.1.4). Catalysed by dihydrolipoyl dehydrogenase: lpdA-1, lpdA.

[Further reactions]
- Pyruvate <=> Phosphoenolpyruvate. ATP + Pyruvate + Orthophosphate <=> AMP + Phosphoenolpyruvate + Diphosphate (R00206, EC 2.7.9.1). Catalysed by pyruvate, orthophosphate dikinase: DSCW_26900, DSCW_53770.
- Acetyl phosphate <=> Acetate. ATP + Acetate <=> ADP + Acetyl phosphate (R00315, EC 2.7.2.1). Catalysed by acetate kinase: ackA (DSCW_25980).
- Oxaloacetate <=> (S)-Malate. (S)-Malate + NAD+ <=> Oxaloacetate + NADH + H+ (R00342, EC 1.1.1.37). Catalysed by malate dehydrogenase: mdh (DSCW_09970).
- Pyruvate <=> Phosphoenolpyruvate. ATP + Pyruvate + H2O <=> AMP + Phosphoenolpyruvate + Orthophosphate (R00199, EC 2.7.9.2). Catalysed by pyruvate, water dikinase: DSCW_28750, DSCW_65170.
- Phosphoenolpyruvate => Pyruvate. ATP + Pyruvate <=> ADP + Phosphoenolpyruvate (R00200, EC 2.7.1.40). Catalysed by pyruvate kinase: DSCW_32120, DSCW_55420.
- Acetyl phosphate => Acetate. Acetyl phosphate + H2O <=> Acetate + Orthophosphate (R00317, EC 3.6.1.7). Catalysed by acylphosphatase: DSCW_13130.
- Acetate <=> Acetyl-CoA. ATP + Acetate + CoA <=> ADP + Acetyl-CoA + Orthophosphate (R00229, EC 6.2.1.13). Catalysed by acetate---CoA ligase (ADP-forming) subunit alpha: DSCW_37960, DSCW_51280; acetate---CoA ligase (ADP-forming) subunit beta: DSCW_51240; acetate---CoA ligase (ADP-forming): DSCW_14450, DSCW_36070, DSCW_39450, DSCW_54720, DSCW_58690.
- Acetate <=> Acetyl adenylate. ATP + Acetate <=> Diphosphate + Acetyl adenylate (R00316, EC 6.2.1.1). Catalysed by acetyl-CoA synthetase: acsA_1 (DSCW_00440), acs (DSCW_09890), DSCW_17450, DSCW_20350, acsA_2 (DSCW_20370), acsA_3 (DSCW_49550), DSCW_52520.
- Acetyl adenylate <=> Acetyl-CoA. Acetyl adenylate + CoA <=> AMP + Acetyl-CoA (R00236, EC 6.2.1.1). Catalysed by acetyl-CoA synthetase: acsA_1, acs, DSCW_17450, DSCW_20350, acsA_2, acsA_3, DSCW_52520.
- Acetyl-CoA => Acetoacetyl-CoA. 2 Acetyl-CoA <=> CoA + Acetoacetyl-CoA (R00238, EC 2.3.1.9). Catalysed by acetyl-CoA C-acetyltransferase: DSCW_00500, DSCW_05150, DSCW_14350, DSCW_16090, DSCW_16100, DSCW_19140, DSCW_19210, DSCW_19470, DSCW_20450, DSCW_29830, DSCW_33650, DSCW_49490, thil (DSCW_52450), DSCW_52670, thlA (DSCW_55510), DSCW_55590, DSCW_55600, DSCW_58190, DSCW_64970.
- Acetyl-CoA => (R)-2-Hydroxybutane-1,2,4-tricarboxylate. Acetyl-CoA + H2O + 2-Oxoglutarate <=> (R)-2-Hydroxybutane-1,2,4-tricarboxylate + CoA (R00271, EC 2.3.3.14). Catalysed by homocitrate synthase NifV: nifV (DSCW_30840).
- Acetyl-CoA => (S)-Malate. (S)-Malate + CoA <=> Acetyl-CoA + H2O + Glyoxylate (R00472, EC 2.3.3.9). Catalysed by malate synthase: DSCW_20590.
- Pyruvate => Oxaloacetate. ATP + Pyruvate + HCO3- <=> ADP + Orthophosphate + Oxaloacetate (R00344, EC 6.4.1.1). Catalysed by pyruvate carboxylase subunit B: DSCW_37250, oadA (DSCW_57860).
- Acetate <=> Acetyl-CoA. Succinyl-CoA + Acetate <=> Acetyl-CoA + Succinate (R10343, EC 2.8.3.18). Catalysed by succinyl-CoA:acetate CoA-transferase: DSCW_25990.
- Acetyl-CoA <=> Acetate. Acetyl-CoA + Propanoate <=> Acetate + Propanoyl-CoA (R00928, EC 2.8.3.1). Catalysed by propionate CoA-transferase: DSCW_45100.
- Acetyl-CoA => alpha-Isopropylmalate. alpha-Isopropylmalate + CoA <=> Acetyl-CoA + 3-Methyl-2-oxobutanoic acid + H2O (R01213, EC 2.3.3.13). Catalysed by 2-isopropylmalate synthase: DSCW_14730, leuA_1 (DSCW_14740).
- (R)-Lactate => Pyruvate. (R)-Lactate + 2 Ferricytochrome c <=> Pyruvate + 2 Ferrocytochrome c + 2 H+ (R00197, EC 1.1.2.4). Catalysed by D-lactate dehydrogenase (cytochrome): DSCW_16310.
- Phosphoenolpyruvate => Pyruvate. Nucleoside triphosphate + Pyruvate <=> NDP + Phosphoenolpyruvate (R02320, EC 2.7.1.40). Catalysed by pyruvate kinase: DSCW_32120, DSCW_55420.
- Oxaloacetate <=> Phosphoenolpyruvate. GTP + Oxaloacetate <=> GDP + Phosphoenolpyruvate + CO2 (R00431, EC 4.1.1.32). Catalysed by phosphoenolpyruvate carboxykinase (GTP): DSCW_53890.
- Oxaloacetate <=> Phosphoenolpyruvate. ITP + Oxaloacetate <=> IDP + Phosphoenolpyruvate + CO2 (R00726, EC 4.1.1.32). Catalysed by phosphoenolpyruvate carboxykinase (GTP): DSCW_53890.
- Oxaloacetate => Pyruvate. Oxaloacetate + 2 Sodium cation <=> Pyruvate + CO2 + 2 Sodium cation (R12212, EC 7.2.4.2). Catalysed by oxaloacetate decarboxylase (Na+ extruding) subunit gamma: DSCW_57870; carboxybiotin decarboxylase: DSCW_41940, DSCW_57850.
- (S)-Malate <=> Fumarate. (S)-Malate <=> Fumarate + H2O (R01082, EC 4.2.1.2). Catalysed by fumarate hydratase, class I: DSCW_58680; fumarate hydratase, class II: DSCW_13170.
- Ethanol <=> Acetaldehyde. Ethanol + NAD+ <=> Acetaldehyde + NADH + H+ (R00754, EC 1.1.1.1). Catalysed by alcohol dehydrogenase, propanol-preferring: DSCW_49980.
- (R)-S-Lactoylglutathione => (R)-Lactate. (R)-S-Lactoylglutathione + H2O <=> Glutathione + (R)-Lactate (R01736, EC 3.1.2.6). Catalysed by hydroxyacylglutathione hydrolase: DSCW_16720, gloB (DSCW_25580), DSCW_38470, DSCW_44210.
- (R)-S-Lactoylglutathione <=> Methylglyoxal. (R)-S-Lactoylglutathione <=> Glutathione + Methylglyoxal (R02530, EC 4.4.1.5). Catalysed by lactoylglutathione lyase: DSCW_26520.

This pathway is Pyruvate metabolism - Desulfosarcina widdelii.
KEGG pathway dwd00620
Class: Metabolism > Carbohydrate metabolism

[Modules complete in this genome]
- Pyruvate oxidation, pyruvate => acetyl-CoA (M00307)
